Organism: Thermosinus carboxydivorans Nor1. Proteins placed by automatic annotation (unreviewed entries).

Sub-pathway: D-glyceraldehyde 3-phosphate and glycerone phosphate from D-glucose
Step 1 of 4: hexokinase (EC 2.7.1.1). Genes: TcarDRAFT_2224 (A1HNB1)
  D-fructose + ATP = D-fructose 6-phosphate + ADP + H(+) [RHEA:16125]
Step 2 of 4: glucose-6-phosphate isomerase (EC 5.3.1.9). Genes: pgi (TcarDRAFT_2621, A1HM85)
  alpha-D-glucose 6-phosphate = beta-D-fructose 6-phosphate [RHEA:11816]
Step 3 of 4: 6-phosphofructokinase (EC 2.7.1.11). Genes: pfkA (TcarDRAFT_2516, A1HLX4), pfkA (TcarDRAFT_1545, A1HQ05), pfkA (TcarDRAFT_0758, A1HT27)
  beta-D-fructose 6-phosphate + ATP = beta-D-fructose 1,6-bisphosphate + ADP + H(+) [RHEA:16109]

Sub-pathway: D-glyceraldehyde 3-phosphate from glycerone phosphate
Step 1 of 1: triose-phosphate isomerase (EC 5.3.1.1). Genes: tpiA (TcarDRAFT_0687, A1HSR1)
  D-glyceraldehyde 3-phosphate = dihydroxyacetone phosphate [RHEA:18585]

Sub-pathway: pyruvate from D-glyceraldehyde 3-phosphate
Step 2 of 5: phosphoglycerate kinase (EC 2.7.2.3). Genes: pgk (TcarDRAFT_0688, A1HSR2)
  (2R)-3-phosphoglycerate + ATP = (2R)-3-phospho-glyceroyl phosphate + ADP [RHEA:14801]
Step 3 of 5: phosphoglycerate mutase (2,3-diphosphoglycerate-dependent) (EC 5.4.2.11); phosphoglycerate mutase (2,3-diphosphoglycerate-independent) (EC 5.4.2.12). Genes: gpmI (TcarDRAFT_0686, A1HSR0)
  (2R)-2-phosphoglycerate = (2R)-3-phosphoglycerate [RHEA:15901]
Step 4 of 5: phosphopyruvate hydratase (EC 4.2.1.11). Genes: eno (TcarDRAFT_0685, A1HSQ9)
  (2R)-2-phosphoglycerate = phosphoenolpyruvate + H2O [RHEA:10164]
Step 5 of 5: pyruvate kinase (EC 2.7.1.40). Genes: TcarDRAFT_1843 (A1HPJ2)
  pyruvate + ATP = phosphoenolpyruvate + ADP + H(+) [RHEA:18157]

Pathway: glycolysis (carbohydrate degradation) in Thermosinus carboxydivorans Nor1.
